Organism: Aquilegia oxysepala
Source: MapMan bin assignment (PLAZA 5.0)

Genes assigned to this bin (1):
- Aqoxy4G02721

MapMan bin: RNA processing > organelle machinery > pre-mRNA splicing > mitochondrial RNA splicing > group-II intron splicing > splicing factor (WTF9)
Identifier: 16.11.4.2.1.7
Parent bin: RNA processing > organelle machinery > pre-mRNA splicing > mitochondrial RNA splicing > group-II intron splicing
